L-tryptophan biosynthesis in Kribbella antibiotica

Class: Amino-acid biosynthesis. Proteins placed by automatic annotation (unreviewed entries).

Sub-pathway: L-tryptophan from chorismate
Step 1 of 5: anthranilate synthase (EC 4.1.3.27). Genes: trpE (E1263_31635, A0A4R4YWW8)
  chorismate + L-glutamine = anthranilate + pyruvate + L-glutamate + H(+) [RHEA:21732]
Step 2 of 5: anthranilate phosphoribosyltransferase (EC 2.4.2.18). Genes: trpD (E1263_23840, A0A4R4ZH89), trpD (E1263_23560, A0A4R4ZIY9)
  N-(5-phospho-beta-D-ribosyl)anthranilate + diphosphate = 5-phospho-alpha-D-ribose 1-diphosphate + anthranilate [RHEA:11768]
Step 4 of 5: indole-3-glycerol-phosphate synthase (EC 4.1.1.48). Genes: trpC (E1263_31620, A0A4R4YWU3)
  1-(2-carboxyphenylamino)-1-deoxy-D-ribulose 5-phosphate + H(+) = (1S,2R)-1-C-(indol-3-yl)glycerol 3-phosphate + CO2 + H2O [RHEA:23476]
Step 5 of 5: tryptophan synthase (EC 4.2.1.20). Genes: trpA (E1263_31610, A0A4R4YWN1), trpB (E1263_31615, A0A4R4Z1E4)
  (1S,2R)-1-C-(indol-3-yl)glycerol 3-phosphate + L-serine = D-glyceraldehyde 3-phosphate + L-tryptophan + H2O [RHEA:10532]
